Organism: Pyrococcus abyssi GE5. Proteins placed by automatic annotation (unreviewed entries).

Member: purine-nucleoside phosphorylase (EC 2.4.2.1). Genes: PAB1659 (Q9UZS1)
  a purine D-ribonucleoside + phosphate = a purine nucleobase + alpha-D-ribose 1-phosphate [RHEA:19805]

Pathway: purine nucleoside salvage (purine metabolism) in Pyrococcus abyssi GE5.
